A KEGG organism pathway
Organism: Mycoplasmopsis maculosa (Prokaryotes > Bacteria > Mycoplasmatota > Mycoplasmopsis)
Genes are placed on KEGG's reference pathway by orthology. The organism may not use every step.

Genes:
- secDF (NCTC10168_00728): bifunctional preprotein translocase subunit SecD/SecF [K12257]
- NCTC10168_00567: preprotein translocase subunit SecE [K03073]
- secG (NCTC10168_00409): preprotein translocase subunit SecG [K03075]
- secY (NCTC10168_00040): preprotein translocase subunit SecY [K03076]
- yidC (NCTC10168_00561): Oxa1Ec [K03217]
- secA (NCTC10168_00686): preprotein translocase subunit SecA [K03070; EC 7.4.2.8]
- ftsY (NCTC10168_00660): signal recognition particle-docking protein FtsY [K03110]
- srp54 (NCTC10168_00257): signal recognition particle subunit [K03106; EC 3.6.5.4]

The pathway described above: Bacterial secretion system - Mycoplasmopsis maculosa
KEGG pathway mmau03070
Class: Environmental Information Processing > Membrane transport
